# Arginine biosynthesis - Propionibacterium acidifaciens
KEGG pathway pacd00220
Organism: Propionibacterium acidifaciens (Prokaryotes > Bacteria > Actinomycetota > Propionibacterium)
Derived from the reference map by orthology, which does not show that the pathway is active here.
Class: Metabolism > Amino acid metabolism

Ornithine biosynthesis, glutamate => ornithine (module M00028, complete in this genome):
1) L-Glutamate => N-Acetyl-L-glutamate. Acetyl-CoA + L-Glutamate <=> CoA + N-Acetyl-L-glutamate (R00259, EC 2.3.1.1). Catalysed by glutamate N-acetyltransferase / amino-acid N-acetyltransferase: argJ (EGX94_01990).
2) N-Acetyl-L-glutamate => N-Acetyl-L-glutamate 5-phosphate. ATP + N-Acetyl-L-glutamate <=> ADP + N-Acetyl-L-glutamate 5-phosphate (R02649, EC 2.7.2.8). Catalysed by acetylglutamate kinase: argB (EGX94_01985).
3) N-Acetyl-L-glutamate 5-phosphate => N-Acetyl-L-glutamate 5-semialdehyde. N-Acetyl-L-glutamate 5-semialdehyde + Orthophosphate + NADP+ <=> N-Acetyl-L-glutamate 5-phosphate + NADPH + H+ (R03443, EC 1.2.1.38). Catalysed by N-acetyl-gamma-glutamyl-phosphate reductase: EGX94_01995.
4) N-Acetyl-L-glutamate 5-semialdehyde => N-Acetylornithine. N-Acetylornithine + 2-Oxoglutarate <=> N-Acetyl-L-glutamate 5-semialdehyde + L-Glutamate (R02283, EC 2.6.1.11). Catalysed by acetylornithine/N-succinyldiaminopimelate aminotransferase: EGX94_01980.
5) N-Acetylornithine <=> L-Ornithine. N-Acetylornithine + L-Glutamate <=> L-Ornithine + N-Acetyl-L-glutamate (R02282, EC 2.3.1.35). Catalysed by glutamate N-acetyltransferase / amino-acid N-acetyltransferase: argJ.

Arginine biosynthesis, ornithine => arginine (module M00844, complete in this genome):
1) Carbamoyl phosphate + L-Ornithine => L-Citrulline. Carbamoyl phosphate + L-Ornithine <=> Orthophosphate + L-Citrulline (R01398, EC 2.1.3.3). Catalysed by ornithine carbamoyltransferase: argF (EGX94_07255).
2) L-Citrulline + L-Aspartate => N-(L-Arginino)succinate. ATP + L-Citrulline + L-Aspartate <=> AMP + Diphosphate + N-(L-Arginino)succinate (R01954, EC 6.3.4.5). Catalysed by argininosuccinate synthase: EGX94_07325.
3) N-(L-Arginino)succinate => L-Arginine + Fumarate. N-(L-Arginino)succinate <=> Fumarate + L-Arginine (R01086, EC 4.3.2.1). Catalysed by argininosuccinate lyase: argH (EGX94_01970).

Ornithine-ammonia cycle (module M00978, partly present):
1) Ammonia => L-Glutamine. ATP + L-Glutamate + Ammonia <=> ADP + Orthophosphate + L-Glutamine (R00253, EC 6.3.1.2). Catalysed by glutamine synthetase: glnA (EGX94_03075), glnA (EGX94_03150).
2) L-Glutamine => Carbamoyl phosphate. 2 ATP + L-Glutamine + HCO3- + H2O <=> 2 ADP + Orthophosphate + L-Glutamate + Carbamoyl phosphate (R00575, EC 6.3.5.5). Catalysed by carbamoyl-phosphate synthase large subunit: EGX94_12775; carbamoyl-phosphate synthase small subunit: EGX94_12770.
3) Carbamoyl phosphate => L-Citrulline. Reaction R01398 (argF), as in step 1 of module M00844.
4) L-Citrulline => N-(L-Arginino)succinate. Reaction R01954 (EGX94_07325), as in step 2 of module M00844.
5) N-(L-Arginino)succinate => L-Arginine. Reaction R01086 (argH), as in step 3 of module M00844.
6) L-Arginine => CO2 + Ammonia. Reaction R13308. No gene is listed for this step.

Further reactions:
L-Glutamate <=> Ammonia. L-Glutamate + NADP+ + H2O <=> 2-Oxoglutarate + Ammonia + NADPH + H+ (R00248, EC 1.4.1.4). Catalysed by glutamate dehydrogenase (NADP+): EGX94_05275.
L-Glutamine => Ammonia. L-Glutamine + H2O <=> L-Glutamate + Ammonia (R00256, EC 3.5.1.2, 6.3.5.5). Catalysed by carbamoyl-phosphate synthase large subunit: EGX94_12775; carbamoyl-phosphate synthase small subunit: EGX94_12770; phosphoribosylformylglycinamidine synthase subunit PurQ / glutaminase: purQ (EGX94_08845).
2-Oxoglutarate => L-Glutamate. L-Alanine + 2-Oxoglutarate <=> Pyruvate + L-Glutamate (R00258, EC 2.6.1.2). Catalysed by alanine-synthesizing transaminase: EGX94_02000.

Modules complete in this genome:
Ornithine biosynthesis, glutamate => ornithine (M00028)
Arginine biosynthesis, ornithine => arginine (M00844)
